Organism: Zea mays Ms71
Source: MaizeGDB_E2P2_Ms71 E2P2 pathway table (computationally predicted pathway/genome database)

Steps:
1. S-adenosyl-L-methionine + L-selenomethionine => S-adenosyl-L-homocysteine + Se-methyl-Se-L-methionine (EC 2.1.1.12)
   enzyme: methionine S-methyltransferase, encoded by Zm00035ab319400, Zm00035ab369720
2. Se-methyl-Se-L-methionine + H+ => dimethylselenopropanoate-amine + CO2 (EC 4.1.1.-)
   no enzyme is linked to this step in the database
3. dimethylselenopropanoate-amine + dioxygen + H2O => 3-dimethylselenopropionaldehyde + ammonium + hydrogen peroxide (EC 1.4.3.-)
   no enzyme is linked to this step in the database
4. 3-dimethylselenopropionaldehyde + an oxidized electron carrier + H2O => dimethylselenoniopropanoate + a reduced two electron carrier + H+ (EC 1.2.-.-)
   no enzyme is linked to this step in the database
5. dimethylselenoniopropanoate => dimethyl selenide + acrylate + H+ (EC 4.4.1.-)
   no enzyme is linked to this step in the database

Genes (2): Zm00035ab319400, Zm00035ab369720

Pathway name: seleno-amino acid detoxification and volatilization II

Identifier: PWY-6935
Synonyms: Se volatilization II; Se-compound volatilization II; selenium compound volatilization II; Se-amino acid detoxification and volatilization II; dimethyl selenide biosynthesis II; seleno-amino acid detoxification and volatilization via DMSeP
Pathway class: Seleno-Amino Acid Detoxification
Linked pathways: L-selenomethionine -> seleno-amino acid detoxification and volatilization I -> seleno-amino acid biosynthesis (plants)
Expected taxonomic range: Viridiplantae
Expected taxonomic range: Viridiplantae
References: PMID 10759525, 15012198, 14748935, 19309459, 19800657, 21628258, 19656903, 12376649, 10889264

Summary (from the reference record of this pathway):
General Background Selenium is an essential micronutrient for animals and humans but has not yet been proven to be an essential micronutrient for land plants [PMID 11683552, 16307305]. There is evidence, however, of Chlamydomonas proteins that contains a selenocysteine residue suggesting that algal species might also require Se0 [PMID 17105189, 12110581]. The health requirement of Se0 for humans and animals can be met by crops and forage plants that contain selenocompounds. Helianthus annuus among the oilseed crops was shown to be a good source for this micronutrient [PMID 15012198]. In addition, there is evidence that certain seleno-compounds, including selenomethionine, have anti-carcinogenic properties [PMID 14748935]. Despite its importance as a micronutrient, higher concentrations of Se0 are toxic to humans, other animals, and plants largely because transporters and enzymes involved in sulfur and sulfo-compound metabolism can often erroneously substitute Se0 for sulfur and can misincorporate seleno-amino acids into proteins [PMID 21913064, 12753978, 16661781]. In general, plants take up both selenate and selenite from soil. A series of reduction steps converts selenate to selenide / hydrogen selenide and this is assimilated into the seleno-amino acids selenocysteine and selenomethionine [PMID 19309459]. In Se accumulator plants, these seleno-amino acids may be modified to create organic seleno-compounds for storage. Seasonal weeds like Silene gallica and Avena sterilis ludoviciana along with perennial weeds like Cirsium arvense employ this strategy and accumulate high amounts of Se0 [PMID 19800657]. Se accumulation can help to protect plants against attacks by prairie dogs, insects, and fungi (see refs in [PMID 21628258]). Other plants, like Arabidopsis thaliana col generate seleno-compounds as well, but rather than storing them, they transform them into less toxic volatile compounds such as dimethyl selenide (DMSe) that can then be released from the plants [PMID 10759525]. This process is also called phytovolatilization [PMID 19656903]. While these strategies directly benefit the plants that employ them, they can also be put to use for the phytoremediation of seleniferous soils that contain dangerously high amounts of Se0. Numerous insights into endogenous seleno-compound metabolism in plants have been gained through efforts to engineer plants that show improved selenium phytoremediation abilities [PMID 15005814, 19800657, 19893365, 17445958, 10759525]. About This Pathway To reduce the risk of misincorporating selenomethionine into proteins, this compound can be methylated to form the non-coding seleno-amino acid Se-methyl-Se-methionine. Some Se hyperaccumulating plants may sequester this compound. Both Se-non-accumulators and accumulators may also further metabolize Se-methyl-Se-methionine to produce the volatile dimethyl selenide. This could occur in at least two manners. Many plants, such as Arabidopsis, may simply break down Se-methyl-Se-methionine in a one-step process that could be based on chemical decomposition or enzyme catalysis [PMID 12376649]. However, as depicted in this pathway, halophytic species likely produce dimethyl selenide through a four-step process that mimics their dimethylsulfoniopropionate (DMSP) biosynthesis pathway. In Brassica juncea the intermediate compound dimethylselenoniopropionate serves as an excellent precursor for dimethyl selenide production [PMID 10759525]. Moreover, there is evidence that Spartina alterniflora produces dimethylselenoniopropionate when grown in the presence of elevated levels of selenate, providing further support for this biosynthetic route in planta. The Spartina enzymes shown to function in DMSP biosynthesis [PMID 10889264] may perform analogous functions in DMSeP production.
